Malonyl-CoA biosynthesis in Callaeas wilsoni

Class: Lipid metabolism. Proteins placed by automatic annotation (unreviewed entries).

Other members. Genes: Acac (CALWIL_R03542, A0A7L4LH51)
